A KEGG organism pathway
Organism: Desulfofundulus kuznetsovii (Prokaryotes > Bacteria > Clostridia > Desulfofundulus)
Projected from a reference pathway through KEGG orthologs, so not all of it need apply to this organism.

Reaction sequence 1 (genes listed for only part of it)
1. 2-Oxoglutarate + Enzyme N6-(lipoyl)lysine => [Dihydrolipoyllysine-residue succinyltransferase] S-succinyldihydrolipoyllysine. Reaction R00621 then R03316 or R01700. No gene is listed for this step.
2. [Dihydrolipoyllysine-residue succinyltransferase] S-succinyldihydrolipoyllysine <=> Succinyl-CoA + Enzyme N6-(dihydrolipoyl)lysine. Reaction R02570. No gene is listed for this step.
3. Enzyme N6-(dihydrolipoyl)lysine <=> Enzyme N6-(lipoyl)lysine. Reaction R07618. No gene is listed for this step.
Alternative to steps 1-2: 2-Oxoglutarate <=> Succinyl-CoA. 2 Reduced ferredoxin + Succinyl-CoA + CO2 + 2 H+ <=> 2 Oxidized ferredoxin + 2-Oxoglutarate + CoA (R01197, EC 1.2.7.11, 1.2.7.3). Catalysed by 2-oxoglutarate/2-oxoacid ferredoxin oxidoreductase subunit alpha: Desku_0030, Desku_1913, Desku_3132; 2-oxoglutarate/2-oxoacid ferredoxin oxidoreductase subunit beta: Desku_0031, Desku_1531, Desku_1912, Desku_3131; 2-oxoglutarate ferredoxin oxidoreductase subunit delta: Desku_0033, Desku_1914, Desku_3133; 2-oxoglutarate ferredoxin oxidoreductase subunit gamma: Desku_0032, Desku_1911, Desku_3130.
4. Succinyl-CoA <=> Succinate. ATP + Succinate + CoA <=> ADP + Orthophosphate + Succinyl-CoA (R00405, EC 6.2.1.5). Catalysed by succinyl-CoA synthetase alpha subunit: Desku_1350, Desku_1361, Desku_3109; succinyl-CoA synthetase beta subunit: Desku_1360, Desku_3111.
5. Succinate <=> Fumarate. Quinone + Succinate <=> Hydroquinone + Fumarate (R02164, EC 1.3.5.1). Catalysed by succinate dehydrogenase flavoprotein subunit: Desku_0435; succinate dehydrogenase flavoprotein subunit: Desku_3246; succinate dehydrogenase iron-sulfur subunit: Desku_3247; succinate dehydrogenase cytochrome b subunit: Desku_3249; succinate dehydrogenase membrane anchor subunit: Desku_3248; succinate dehydrogenase iron-sulfur subunit: Desku_0434; succinate dehydrogenase subunit C: Desku_0436.
6. Fumarate <=> (S)-Malate. (S)-Malate <=> Fumarate + H2O (R01082, EC 4.2.1.2). Catalysed by fumarate hydratase subunit alpha: Desku_1358, Desku_3104, Desku_3251; fumarate hydratase subunit beta: Desku_1359, Desku_3105.
7. (S)-Malate <=> Oxaloacetate. (S)-Malate + NAD+ <=> Oxaloacetate + NADH + H+ (R00342, EC 1.1.1.37). Catalysed by malate dehydrogenase: Desku_1368.

Further reactions
Isocitrate <=> 2-Oxoglutarate. Isocitrate + NAD+ <=> 2-Oxoglutarate + CO2 + NADH + H+ (R00709, EC 1.1.1.41). Catalysed by isocitrate dehydrogenase (NAD+): Desku_1672, Desku_3123.
Pyruvate <=> Acetyl-CoA. 2 Reduced ferredoxin + Acetyl-CoA + CO2 + 2 H+ <=> 2 Oxidized ferredoxin + Pyruvate + CoA (R01196, EC 1.2.7.11). Catalysed by 2-oxoglutarate/2-oxoacid ferredoxin oxidoreductase subunit alpha: Desku_0030, Desku_1913, Desku_3132; 2-oxoglutarate/2-oxoacid ferredoxin oxidoreductase subunit beta: Desku_0031, Desku_1531, Desku_1912, Desku_3131.
Oxaloacetate => Phosphoenolpyruvate. ATP + Oxaloacetate <=> ADP + Phosphoenolpyruvate + CO2 (R00341, EC 4.1.1.49). Catalysed by phosphoenolpyruvate carboxykinase (ATP): Desku_3085.

Name of this pathway: Citrate cycle (TCA cycle) - Desulfofundulus kuznetsovii
KEGG pathway dku00020
Class: Metabolism > Carbohydrate metabolism

Modules complete in this genome
Citrate cycle, second carbon oxidation, 2-oxoglutarate => oxaloacetate (M00011)
Gluconeogenesis, oxaloacetate => fructose-6P (M00003)
